Pathway: Biosynthesis of enediyne antibiotics - Dactylosporangium fulvum
KEGG pathway dfu01059
Organism: Dactylosporangium fulvum (Prokaryotes > Bacteria > Actinomycetota > Dactylosporangium)
Derived from the reference map by orthology, which does not show that the pathway is active here.
Class: Metabolism > Metabolism of terpenoids and polyketides

[Reactions]
- Chorismate => 2-Amino-2-deoxyisochorismate. 2-Amino-2-deoxyisochorismate + L-Glutamate <=> Chorismate + L-Glutamine (R08956, EC 2.6.1.86). Catalysed by 2-amino-4-deoxychorismate synthase: Dfulv_33865.
- 3-(1-Carboxyvinyloxy)anthranilate <=> 3,4-Dihydro-2-methylene-3-oxo-2H-1,4-benzoxazine-5-carboxylate (R11362). Catalysed by benzoxazolinate moiety biosynthesis protein SgcD5: Dfulv_33790.
